Phytohormone action > gibberellin > biosynthesis > gibberellin 20-oxidase
Calamus simplicifolius, MapMan bin assignment (PLAZA 5.0)

Identifier: 11.6.1.5
Parent bin: Phytohormone action > gibberellin > biosynthesis

Genes assigned to this bin (3):
- CALSI_Maker00015826
- CALSI_Maker00044116
- CALSI_Maker00015074
